Butanoate metabolism - Azospira oryzae
KEGG pathway dsu00650
Organism: Azospira oryzae (Prokaryotes > Bacteria > Betaproteobacteria > Azospira)
Projected from a reference pathway through KEGG orthologs, so not all of it need apply to this organism.
Class: Metabolism > Carbohydrate metabolism

Ketone body biosynthesis, acetyl-CoA => acetoacetate/3-hydroxybutyrate/acetone (module M00088, partly present)
Step 1: Acetyl-CoA <=> Acetoacetyl-CoA. 2 Acetyl-CoA <=> CoA + Acetoacetyl-CoA (R00238, EC 2.3.1.9). Catalysed by acetyl-CoA C-acetyltransferase: Dsui_0325, Dsui_0976, Dsui_3239.
Step 2: Acetoacetyl-CoA + Acetyl-CoA => (S)-3-Hydroxy-3-methylglutaryl-CoA. Reaction R01978. No gene is listed for this step.
Step 3: (S)-3-Hydroxy-3-methylglutaryl-CoA => Acetoacetate + Acetyl-CoA. (S)-3-Hydroxy-3-methylglutaryl-CoA <=> Acetyl-CoA + Acetoacetate (R01360, EC 4.1.3.4). Catalysed by hydroxymethylglutaryl-CoA lyase: Dsui_0984.
Step 4: Acetoacetate <=> (R)-3-Hydroxybutanoate. (R)-3-Hydroxybutanoate + NAD+ <=> Acetoacetate + NADH + H+ (R01361, EC 1.1.1.30). Catalysed by 3-hydroxybutyrate dehydrogenase: Dsui_2312.
Step 5: From the product of step 3: Acetoacetate => Acetone. Reaction R01366. No gene is listed for this step.

Further reactions
  Succinate semialdehyde => Succinate. Succinate semialdehyde + NAD+ + H2O <=> Succinate + NADH + H+ (R00713, EC 1.2.1.16). Catalysed by succinate-semialdehyde dehydrogenase / glutarate-semialdehyde dehydrogenase: Dsui_0437.
  Succinate semialdehyde => Succinate. Succinate semialdehyde + NADP+ + H2O <=> Succinate + NADPH + H+ (R00714, EC 1.2.1.16, 1.2.1.79). Catalysed by succinate-semialdehyde dehydrogenase / glutarate-semialdehyde dehydrogenase: Dsui_0437.
  Acetoacetate => Acetoacetyl-CoA. ATP + Acetoacetate + CoA <=> AMP + Diphosphate + Acetoacetyl-CoA (R01357, EC 6.2.1.16). Catalysed by acetoacetyl-CoA synthetase: Dsui_2297.
  Succinate <=> Fumarate. Quinone + Succinate <=> Hydroquinone + Fumarate (R02164, EC 1.3.5.1). Catalysed by succinate dehydrogenase flavoprotein subunit: Dsui_2213; succinate dehydrogenase iron-sulfur subunit: Dsui_2214; succinate dehydrogenase cytochrome b subunit: Dsui_2211; succinate dehydrogenase membrane anchor subunit: Dsui_2212.
  Pyruvate => (S)-2-Acetolactate. (S)-2-Acetolactate + CO2 <=> 2 Pyruvate (R00226, EC 2.2.1.6). Catalysed by acetolactate synthase I/II/III large subunit: Dsui_1925, Dsui_3529; acetolactate synthase I/III small subunit: Dsui_3528, Dsui_1926.
  Butanoyl-CoA => Crotonoyl-CoA. Butanoyl-CoA + FAD <=> FADH2 + Crotonoyl-CoA (R01175, EC 1.3.8.1). Catalysed by butyryl-CoA dehydrogenase: Dsui_0977.
  Crotonoyl-CoA <=> (S)-3-Hydroxybutanoyl-CoA. (S)-3-Hydroxybutanoyl-CoA <=> Crotonoyl-CoA + H2O (R03026, EC 4.2.1.17). Catalysed by enoyl-CoA hydratase: Dsui_1378; 3-hydroxyacyl-CoA dehydrogenase / enoyl-CoA hydratase / 3-hydroxybutyryl-CoA epimerase: Dsui_0323.
  (S)-3-Hydroxybutanoyl-CoA <=> Acetoacetyl-CoA. (S)-3-Hydroxybutanoyl-CoA + NAD+ <=> Acetoacetyl-CoA + NADH + H+ (R01975, EC 1.1.1.35). Catalysed by 3-hydroxyacyl-CoA dehydrogenase / enoyl-CoA hydratase / 3-hydroxybutyryl-CoA epimerase: Dsui_0323; 3-hydroxyacyl-CoA dehydrogenase: Dsui_0318.
  (S)-3-Hydroxybutanoyl-CoA <=> Acetoacetyl-CoA. (S)-3-Hydroxybutanoyl-CoA + NADP+ <=> Acetoacetyl-CoA + NADPH + H+ (R01976, EC 1.1.1.157). Catalysed by 3-hydroxybutyryl-CoA dehydrogenase: Dsui_2330.
  (S)-3-Hydroxybutanoyl-CoA <=> (R)-3-Hydroxybutanoyl-CoA (R03276, EC 5.1.2.3). Catalysed by 3-hydroxyacyl-CoA dehydrogenase / enoyl-CoA hydratase / 3-hydroxybutyryl-CoA epimerase: Dsui_0323.
  (R)-3-Hydroxybutanoyl-CoA <=> Acetoacetyl-CoA. (R)-3-Hydroxybutanoyl-CoA + NADP+ <=> Acetoacetyl-CoA + NADPH + H+ (R01977, EC 1.1.1.36). Catalysed by acetoacetyl-CoA reductase: Dsui_0780, Dsui_2538.
  (R)-3-Hydroxybutanoyl-CoA <=> Crotonoyl-CoA. (R)-3-Hydroxybutanoyl-CoA <=> Crotonoyl-CoA + H2O (R03027, EC 4.2.1.55). Catalysed by 3-hydroxybutyryl-CoA dehydratase: Dsui_1352.
  (R)-3-Hydroxybutanoyl-CoA <=> Poly-beta-hydroxybutyrate. n (R)-3-Hydroxybutanoyl-CoA <=> Poly-beta-hydroxybutyrate + n CoA (R04254, EC 2.3.1.304). Catalysed by poly[(R)-3-hydroxyalkanoate] polymerase subunit PhaC: Dsui_0971, Dsui_1636, Dsui_2537, Dsui_2293.
  Poly-beta-hydroxybutyrate <=> (R)-3-((R)-3-Hydroxybutanoyloxy)butanoate. Poly-beta-hydroxybutyrate + H2O <=> Poly[(R)-3-hydroxybutanoate]x + (R)-3-((R)-3-Hydroxybutanoyloxy)butanoate (R05118, EC 3.1.1.75). Catalysed by poly(3-hydroxybutyrate) depolymerase: Dsui_2489.
  2-Hydroxyglutarate <=> 2-Hydroxyglutaryl-CoA. Acetyl-CoA + 2-Hydroxyglutarate <=> Acetate + 2-Hydroxyglutaryl-CoA (R04000, EC 2.8.3.12). Catalysed by glutaconate CoA-transferase, subunit A: Dsui_2118; glutaconate CoA-transferase, subunit B: Dsui_2117.
  Succinyl-CoA <=> Succinate. Succinyl-CoA + Acetate <=> Acetyl-CoA + Succinate (R10343, EC 2.8.3.18). Catalysed by succinyl-CoA:acetate CoA-transferase: Dsui_0799.
